Protein homeostasis > protein quality control > smallHsp holdase chaperone activities > class-M-I protein
Salvia bowleyana, MapMan bin assignment (PLAZA 5.0)

Identifier: 19.1.8.8
Parent bin: Protein homeostasis > protein quality control > smallHsp holdase chaperone activities

Genes assigned to this bin (1):
- SalBow2G2546
